Organism: Marichromatium purpuratum 984, genome GCF_000224005.2 (Gammaproteobacteria); 10 of 18 orthologous groups of one pathway present.

- GpsA, Glycerol-3-phosphate dehydrogenase (COG0240; EC 1.1.1.94): MARPU_RS16275 (WP_005224928.1, 336 aa)
  (1) sn-glycerol 3-phosphate + NAD(+) = dihydroxyacetone phosphate + NADH + H(+). (2) sn-glycerol 3-phosphate + NADP(+) = dihydroxyacetone phosphate + NADPH + H(+)
- Idi, Isopentenyldiphosphate isomerase (COG1443; EC 5.3.3.2): MARPU_RS12975 (WP_005221510.1, 192 aa)
  isopentenyl diphosphate = dimethylallyl diphosphate
- LldD, Isopentenyl-diphosphate delta-isomerase (COG1304; EC 5.3.3.2): MARPU_RS15605 (WP_005223016.1, 380 aa)
  isopentenyl diphosphate = dimethylallyl diphosphate
- Dxr, 1-deoxy-D-xylulose 5-phosphate reductoisomerase (COG0743; EC 1.1.1.267): MARPU_RS04885 (WP_005220369.1, 395 aa)
  2-C-methyl-D-erythritol 4-phosphate + NADP(+) = 1-deoxy-D-xylulose 5-phosphate + NADPH + H(+)
- IspA, Geranylgeranyl pyrophosphate synthase (COG0142; EC 2.5.1.10): MARPU_RS03220 (WP_005224846.1, 322 aa), MARPU_RS04535 (WP_005220252.1, 299 aa), MARPU_RS13130 (WP_025275344.1, 289 aa)
  isopentenyl diphosphate + (2E)-geranyl diphosphate = (2E,6E)-farnesyl diphosphate + diphosphate
- IspD, 2-C-methyl-D-erythritol 4-phosphate cytidylyltransferase (COG1211; EC 2.7.7.60): MARPU_RS02625 (WP_005222605.1, 236 aa)
  2-C-methyl-D-erythritol 4-phosphate + CTP + H(+) = 4-CDP-2-C-methyl-D-erythritol + diphosphate
- IspE, 4-diphosphocytidyl-2-C-methyl-D-erythritol 2-phosphate synthase (COG1947; EC 2.7.1.148): MARPU_RS03560 (WP_005224661.1, 300 aa)
  4-CDP-2-C-methyl-D-erythritol + ATP = 4-CDP-2-C-methyl-D-erythritol 2-phosphate + ADP + H(+)
- IspF, 2-C-methyl-D-erythritol 2,4-cyclodiphosphate synthase (COG0245; EC 4.6.1.12): MARPU_RS02630 (WP_005222606.1, 156 aa)
  4-CDP-2-C-methyl-D-erythritol 2-phosphate = 2-C-methyl-D-erythritol 2,4-cyclic diphosphate + CMP
- IspG, 4-hydroxy-3-methylbut-2-enyl diphosphate synthase IspG/GcpE (COG0821; EC 1.17.7.1;EC 1.17.7.3): MARPU_RS11800 (WP_005223505.1, 410 aa)
  (2E)-4-hydroxy-3-methylbut-2-enyl diphosphate + 2 oxidized [2Fe-2S]-[ferredoxin] + H2O = 2-C-methyl-D-erythritol 2,4-cyclic diphosphate + 2 reduced [2Fe-2S]-[ferredoxin] + H(+); (2E)-4-hydroxy-3-methylbut-2-enyl diphosphate + oxidized [flavodoxin] + H2O + 2 H(+) = 2-C-methyl-D-erythritol 2,4-cyclic diphosphate + reduced [flavodoxin]
- IspH, 4-Hydroxy-3-methylbut-2-enyl diphosphate reductase IspH (COG0761; EC 1.17.7.4): MARPU_RS02350 (WP_005222499.1, 315 aa)
  (1) isopentenyl diphosphate + 2 oxidized [2Fe-2S]-[ferredoxin] + H2O = (2E)-4-hydroxy-3-methylbut-2-enyl diphosphate + 2 reduced [2Fe-2S]-[ferredoxin] + 2 H(+). (2) dimethylallyl diphosphate + 2 oxidized [2Fe-2S]-[ferredoxin] + H2O = (2E)-4-hydroxy-3-methylbut-2-enyl diphosphate + 2 reduced [2Fe-2S]-[ferredoxin] + 2 H(+)
Not found in this genome: GlpA (COG0578), DAK1 (COG2376), GldA (COG0371), PksG (COG3425), HMG1 (COG1257), ERG12 (COG1577), ERG8 (COG3890), MVD1 (COG3407)

Pathway or system: Isoprenoid biosynthesis.
